One subsystem of EMBL GEMs Sphingomonas haloaromaticamans P3, a genome-scale metabolic model of Sphingomonas haloaromaticamans P3: 13 reactions and 25 genes.
The model file names no subsystems; reactions are grouped by the subsystem or pathway that their identifiers have in BiGG, VMH, KEGG or MetaCyc, so a group may be only a fragment of its pathway.

1. Alanyl aminopeptidase (cys-gly), EC 3.4.13.18
   Cys-Gly + H2O → L-Cysteine + Glycine  (cytosol)
   Genes: WP_070932039.1 or WP_070933616.1 or WP_070934272.1 or WP_070935534.1

2. Cysteine synthase  Thiosulfate, EC 2.5.1.47, 2.5.1.49, 4.2.99.8
   O-Acetyl-L-serine + Reduced thioredoxin + Thiosulfate ⇌ Acetate + L-Cysteine + H+ + Sulfite + Oxidized thioredoxin  (cytosol)
   Genes: WP_070934296.1

3. Cysteine Desulfhydrase, EC 4.4.1.8
   L-Cysteine + H2O → Hydrogen sulfide + Ammonium + Pyruvate  (cytosol)
   Genes: WP_015458680.1 or WP_015458861.1

4. Cysteine synthase, EC 2.5.1.65
   O-Acetyl-L-serine + Hydrogen sulfide → Acetate + L-Cysteine + H+  (cytosol)
   Genes: WP_041865181.1 or WP_070934296.1

5. Cysteine desulfurase
   L-Cysteine → L-Alanine + Sulfur  (cytosol)
   Genes: WP_070934272.1

6. Cysteine synthase, EC 2.5.1.47, 2.5.1.65
   O-Acetyl-L-serine + Hydrogen sulfide → Acetate + L-Cysteine  (cytosol)
   Genes: WP_070934296.1

7. Sulfate adenyltransferase, EC 2.7.7.4
   ATP + GTP + H2O + Sulfate → Adenosine 5'-phosphosulfate + GDP + Phosphate + Diphosphate  (cytosol)
   Genes: WP_015458361.1 or (WP_041864988.1 and WP_070933584.1) or (WP_041864988.1 and WP_070933636.1)

8. Adenylyl-sulfate kinase, EC 2.7.1.25
   Adenosine 5'-phosphosulfate + ATP → ADP + H+ + 3'-Phosphoadenylyl sulfate  (cytosol)
   Genes: WP_015457413.1

9. Phosphoadenylyl-sulfate reductase (thioredoxin), EC 1.8.4.8
   3'-Phosphoadenylyl sulfate + Reduced thioredoxin → 2 H+ + Adenosine 3',5'-bisphosphate + Sulfite + Oxidized thioredoxin  (cytosol)
   Genes: WP_015457642.1 or WP_070933730.1 or WP_070934737.1 or (WP_015457642.1 and WP_070933730.1)

10. 3',5'-bisphosphate nucleotidase, EC 3.1.3.7
   H2O + Adenosine 3',5'-bisphosphate → AMP + Phosphate  (cytosol)
   Genes: WP_015460184.1 or WP_015460230.1 or WP_070932045.1

11. Phosphoadenylyl-sulfate reductase (glutaredoxin), EC 1.8.4.8
   Glutaredoxin (reduced) + 3'-Phosphoadenylyl sulfate → Glutaredoxin (oxidized) + 2 H+ + Adenosine 3',5'-bisphosphate + Sulfite  (cytosol)
   Genes: WP_015460343.1 or WP_070933730.1 or (WP_015460343.1 and WP_070933730.1)

12. Serine O-acetyltransferase, EC 2.3.1.30
   Acetyl-CoA + L-Serine ⇌ O-Acetyl-L-serine + CoA  (cytosol)
   Genes: WP_070933994.1 or WP_070935464.1 or WP_070935645.1 or WP_084653217.1

13. O-acetyl-L-serine sulfhydrylase, EC 2.5.1.47
   O-Acetyl-L-serine + Thiosulfate → Acetate + S-Sulfo-L-cysteine  (cytosol)
   Genes: WP_015457924.1 or WP_070934296.1

Genes: WP_015457413.1, WP_070934296.1, WP_070932039.1, WP_070933616.1, WP_070934272.1, WP_070935534.1, WP_015460184.1, WP_015460230.1, WP_070932045.1, WP_015458680.1, WP_015458861.1, WP_041865181.1, WP_015457642.1, WP_070933730.1, WP_070934737.1, WP_015460343.1, WP_015458361.1, WP_041864988.1, WP_070933584.1, WP_070933636.1, WP_070933994.1, WP_070935464.1, WP_070935645.1, WP_084653217.1, WP_015457924.1

Subsystem: Cysteine Metabolism